Kluyvera ascorbata TP1631
=========================

Carbohydrate-active enzymes of this genome, by CAZy family (locus or protein name [GenBank protein]).
Taxonomy ID: 51288
Lineage: cellular organisms; Bacteria; Pseudomonadati; Pseudomonadota; Gammaproteobacteria; Enterobacterales; Enterobacteriaceae; Kluyvera
Glycoside Hydrolases (GH) in 24 proteins; GlycosylTransferases (GT) in 3 proteins; Polysaccharide Lyases (PL) in 2 proteins; Carbohydrate-Binding Modules (CBM) in 1 proteins

GH2 (2): KATP_09880 (Lacz_1) [BCA38466.1]; KATP_45940 (Lacz_2) [BCA42072.1]
GH24 (3): KATP_19250 (RrrD) [BCA39403.1]; KATP_28380 [BCA40316.1]; KATP_02330 [BCA37711.1]
GH28 (1): KATP_15290 [BCA39007.1]
GH31 (2): KATP_00960 [BCA37574.1]; KATP_27170 [BCA40195.1]
GH43+CBM91 (1): KATP_06960 [BCA38174.1]
GH53 (1): KATP_33890 [BCA40867.1]
GH55+GH28 (1): KATP_14600 (PehX) [BCA38938.1]
GH78 (1): KATP_17370 (RamA) [BCA39215.1]
GH88 (2): KATP_06760 [BCA38154.1]; KATP_14900 [BCA38968.1]
GH105 (3): KATP_17420 [BCA39220.1]; KATP_25280 [BCA40006.1]; KATP_39600 [BCA41438.1]
GH127 (1): KATP_01650 [BCA37643.1]
GH154 (2): KATP_14920 (fragment) [BCA38970.1]; KATP_06740 [BCA38152.1]
GH186 (2): KATP_28630 (MdoG) [BCA40341.1]; KATP_20510 (MdoD) [BCA39529.1]
GHnc (1): KATP_27730 (MltG) [BCA40251.1]
GT119 (2): KATP_37870 (FtsW) [BCA41265.1]; KATP_32380 [BCA40716.1]
GT120 (1): KATP_43470 (WzyE) [BCA41825.1]
PL17 (1): KATP_26200 [BCA40098.1]
PL42 (1): KATP_00280 [BCA37506.1]